EMBL GEMs Saccharomonospora paurometabolica YIM 90007: Cofactor and Prosthetic Group Biosynthesis
Organism: Saccharomonospora paurometabolica YIM 90007
120 reactions and 96 genes.
The model file names no subsystems; reactions are grouped by the subsystem or pathway that their identifiers have in BiGG, VMH, KEGG or MetaCyc, so a group may be only a fragment of its pathway.

1. 4-amino-4-deoxychorismate synthase (ADCS), EC 2.6.1.85
   Chorismate + L-Glutamine → 4-amino-4-deoxychorismate + L-Glutamate  (cytosol)
   Genes: WP_007025970.1 and WP_007026538.1

2. 4-aminobenzoate synthase (ADCL), EC 4.1.3.38
   4-amino-4-deoxychorismate → 4-Aminobenzoate + H+ + Pyruvate  (cytosol)
   Genes: WP_007025796.1

3. 1-deoxy-D-xylulose 5-phosphate synthase (DXPS), EC 2.2.1.7
   Glyceraldehyde 3-phosphate + H+ + Pyruvate → CO2 + 1-deoxy-D-xylulose 5-phosphate  (cytosol)
   Genes: WP_007025978.1

4. 1-deoxy-D-xylulose reductoisomerase (DXPRIi), EC 1.1.1.267
   1-deoxy-D-xylulose 5-phosphate + H+ + NADPH → 2-C-methyl-D-erythritol 4-phosphate + NADP+  (cytosol)
   Genes: WP_040924573.1

5. 2-C-methyl-D-erythritol 4-phosphate cytidylyltransferase (MEPCT), EC 2.7.7.60
   2-C-methyl-D-erythritol 4-phosphate + CTP + H+ → 4-(cytidine 5'-diphospho)-2-C-methyl-D-erythritol + Diphosphate  (cytosol)
   Genes: WP_084258419.1 or WP_084258526.1

6. 4-(cytidine 5'-diphospho)-2-C-methyl-D-erythritol kinase (CDPMEK), EC 2.7.1.148
   4-(cytidine 5'-diphospho)-2-C-methyl-D-erythritol + ATP → 2-phospho-4-(cytidine 5'-diphospho)-2-C-methyl-D-erythritol + ADP + H+  (cytosol)
   Genes: WP_028662521.1

7. 2-C-methyl-D-erythritol 2,4-cyclodiphosphate synthase (MECDPS), EC 4.6.1.12
   2-phospho-4-(cytidine 5'-diphospho)-2-C-methyl-D-erythritol → 2-C-methyl-D-erythritol 2,4-cyclodiphosphate + CMP  (cytosol)
   Genes: WP_007023095.1

8. 2C-methyl-D-erythritol 2,4 cyclodiphosphate dehydratase (MECDPDH2)
   2-C-methyl-D-erythritol 2,4-cyclodiphosphate + NADH → 1-hydroxy-2-methyl-2-(E)-butenyl 4-diphosphate + H2O + NAD+  (cytosol)
   Genes: WP_007024097.1

9. 1-hydroxy-2-methyl-2-(E)-butenyl 4-diphosphate reductase (dmpp) (DMPPS), EC 1.17.1.2
   H+ + 1-hydroxy-2-methyl-2-(E)-butenyl 4-diphosphate + NADH → Dimethylallyl diphosphate + H2O + NAD+  (cytosol)
   Genes: WP_007023427.1 or WP_051442464.1

10. Dimethylallyltranstransferase (DMATT), EC 2.5.1.1
   Dimethylallyl diphosphate + Isopentenyl diphosphate → Geranyl diphosphate + Diphosphate  (cytosol)
   Genes: WP_007026527.1 or WP_007026887.1 or WP_028662725.1

11. Geranyltranstransferase (GRTT), EC 2.5.1.10
   Geranyl diphosphate + Isopentenyl diphosphate → Farnesyl diphosphate + Diphosphate  (cytosol)
   Genes: WP_007023296.1 or WP_007026527.1 or WP_007027179.1 or WP_028662725.1

12. Heme O synthase (HEMEOS), EC 2.5.1.-
   Farnesyl diphosphate + H2O + Protoheme → Heme O + Diphosphate  (cytosol)

13. Octaprenyl pyrophosphate synthase (OCTDPS), EC 2.5.1.90
   Farnesyl diphosphate + 5 Isopentenyl diphosphate → All-trans-Octaprenyl diphosphate + 5 Diphosphate  (cytosol)
   Genes: WP_028662725.1

14. 1,4-dihydroxy-2-naphthoate octaprenyltransferase (DHNAOT)
   1,4-Dihydroxy-2-naphthoate + All-trans-Octaprenyl diphosphate → 2-Demethylmenaquinone 8 + CO2 + H+ + Diphosphate  (cytosol)
   Genes: WP_040924814.1

15. S-adenosylmethione:2-demethylmenaquinone methyltransferase (AMMQT8_2)
   2-Demethylmenaquinone 8 + S-Adenosyl-L-methionine → S-Adenosyl-L-homocysteine + H+ + Menaquinone 8  (cytosol)
   Genes: WP_007027766.1

16. Isopentenyl-diphosphate D-isomerase (IPDDI), EC 5.3.3.2
   Isopentenyl diphosphate ⇌ Dimethylallyl diphosphate  (cytosol)
   Genes: WP_007025220.1

17. 1-hydroxy-2-methyl-2-(E)-butenyl 4-diphosphate reductase (ipdp) (IPDPS), EC 1.17.1.2
   H+ + 1-hydroxy-2-methyl-2-(E)-butenyl 4-diphosphate + NADH → H2O + Isopentenyl diphosphate + NAD+  (cytosol)
   Genes: WP_007023427.1 or WP_051442464.1

18. Pyridoxine 5'-phosphate synthase (PDX5PS)
   1-deoxy-D-xylulose 5-phosphate + NAD+ + O-Phospho-4-hydroxy-L-threonine → CO2 + H+ + 2 H2O + NADH + Pyridoxine 5'-phosphate + Phosphate  (cytosol)

19. Pyridoxine 5'-phosphate oxidase (PDX5POi), EC 1.4.3.5
   O2 + Pyridoxine 5'-phosphate → Hydrogen peroxide + Pyridoxal 5'-phosphate  (cytosol)
   Genes: WP_007026434.1

20. D-alanine transaminase (ALATA_D2)
   D-Alanine + Pyridoxal 5'-phosphate → Pyridoxamine 5'-phosphate + Pyruvate  (cytosol)

21. Hypothetical enyme (HYPOE), EC 3.1.3.74
   H2O + Pyridoxamine 5'-phosphate → Phosphate + Pyridoxamine  (cytosol)
   Genes: WP_007024956.1

22. Pyridoxamine 5'-phosphate oxidase (PYAM5PO), EC 1.4.3.5
   H2O + O2 + Pyridoxamine 5'-phosphate → Hydrogen peroxide + Ammonium + Pyridoxal 5'-phosphate  (cytosol)
   Genes: WP_007026434.1

23. Alanine transaminase (ALATA_L2)
   L-Alanine + Pyridoxal 5'-phosphate → Pyridoxamine 5'-phosphate + Pyruvate  (cytosol)

24. Pyridoxal 5-phosphate phosphatase (PYDXPP), EC 3.1.3.74
   H2O + Pyridoxal 5'-phosphate → Phosphate + Pyridoxal  (cytosol)
   Genes: WP_007024956.1 or WP_007026723.1 or WP_084258385.1

25. Pyridoxal kinase (PYDXK), EC 2.7.1.35
   ATP + Pyridoxal → ADP + H+ + Pyridoxal 5'-phosphate  (cytosol)

26. Pyridoxine 5-phosphate phosphatase (PDXPP), EC 3.1.3.74
   H2O + Pyridoxine 5'-phosphate → Phosphate + Pyridoxine  (cytosol)
   Genes: WP_007024956.1 or WP_084258385.1

27. Thiazole phosphate synthesis (THZPSN)
   ATP + L-Cysteine + 1-deoxy-D-xylulose 5-phosphate + L-Tyrosine → 4-Methyl-5-(2-phosphoethyl)-thiazole + L-Alanine + AMP + CO2 + H+ + H2O + Diphosphate + 4-Hydroxy-benzyl alcohol  (cytosol)
   Genes: WP_007025331.1

28. Thiamine-phosphate diphosphorylase (TMPPP), EC 2.5.1.3
   2-Methyl-4-amino-5-hydroxymethylpyrimidine diphosphate + 4-Methyl-5-(2-phosphoethyl)-thiazole + H+ → Diphosphate + Thiamin monophosphate  (cytosol)
   Genes: WP_051442401.1

29. Thiamine-phosphate kinase (TMPK), EC 2.7.4.16
   ATP + Thiamin monophosphate → ADP + Thiamine diphosphate  (cytosol)

30. 2-oxoglutarate decarboxylase (OXGDC2), EC 4.1.1.71
   2-Oxoglutarate + H+ + Thiamine diphosphate → CO2 + Succinate semialdehyde-thiamin diphosphate anion  (cytosol)
   Genes: WP_007024806.1

31. 2-succinyl-6-hydroxy-2,4-cyclohexadiene 1-carboxylate synthase (SHCHCS2)
   Isochorismate + Succinate semialdehyde-thiamin diphosphate anion → 2-Succinyl-6-hydroxy-2,4-cyclohexadiene-1-carboxylate + Pyruvate + Thiamine diphosphate  (cytosol)
   Genes: WP_007024806.1

32. O-succinylbenzoate-CoA synthase (SUCBZS), EC 4.2.1.113
   2-Succinyl-6-hydroxy-2,4-cyclohexadiene-1-carboxylate → H2O + O-Succinylbenzoate  (cytosol)
   Genes: WP_040924467.1

33. O-succinylbenzoate-CoA ligase (SUCBZL), EC 6.2.1.26
   ATP + CoA + O-Succinylbenzoate → AMP + Diphosphate + O-Succinylbenzoyl-CoA  (cytosol)
   Genes: WP_007024814.1 or WP_007024839.1

34. Naphthoate synthase (NPHS), EC 4.1.3.36
   O-Succinylbenzoyl-CoA → CoA + 1,4-Dihydroxy-2-naphthoate  (cytosol)
   Genes: WP_007024807.1

35. Thiamin pyrophosphatase (TDP), EC 3.6.1.15
   H2O + Thiamine diphosphate → H+ + Phosphate + Thiamin monophosphate  (cytosol)
   Genes: WP_028662473.1

36. Dihydrofolate synthase (DHFS), EC 6.3.2.17
   ATP + Dihydropteroate + L-Glutamate → ADP + 7,8-Dihydrofolate + H+ + Phosphate  (cytosol)
   Genes: WP_007024997.1

37. Dihydrofolate reductase (DHFR), EC 1.5.1.3
   7,8-Dihydrofolate + H+ + NADPH ⇌ NADP+ + 5,6,7,8-Tetrahydrofolate  (cytosol)
   Genes: WP_007023235.1

38. Glutamyl-tRNA synthetase (GLUTRS), EC 6.1.1.24
   ATP + L-Glutamate + TRNA (Glu) → AMP + L-Glutamyl-tRNA(Glu) + Diphosphate  (cytosol)

39. Glutamyl-tRNA reductase (GLUTRR), EC 1.2.1.70
   L-Glutamyl-tRNA(Glu) + H+ + NADPH → L-Glutamate 1-semialdehyde + NADP+ + TRNA (Glu)  (cytosol)
   Genes: WP_007024524.1

40. Glutamate-1-semialdehyde aminotransferase (G1SAT), EC 5.4.3.8
   L-Glutamate 1-semialdehyde ⇌ 5-Amino-4-oxopentanoate  (cytosol)
   Genes: WP_007024517.1

41. Porphobilinogen synthase (PPBNGS), EC 4.2.1.24
   2 5-Amino-4-oxopentanoate → H+ + 2 H2O + Porphobilinogen  (cytosol)
   Genes: WP_007024521.1

42. Hydroxymethylbilane synthase (HMBS), EC 4.3.1.8
   H2O + 4 Porphobilinogen → Hydroxymethylbilane + 4 Ammonium  (cytosol)
   Genes: WP_040924818.1

43. Uroporphyrinogen-III synthase (UPP3S), EC 4.2.1.75
   Hydroxymethylbilane → H2O + Uroporphyrinogen III  (cytosol)
   Genes: WP_007024522.1 or WP_007026617.1

44. Uroporphyrinogen methyltransferase (UPP3MT), EC 2.1.1.107
   2 S-Adenosyl-L-methionine + Uroporphyrinogen III → 2 S-Adenosyl-L-homocysteine + Dihydrosirohydrochlorin + H+  (cytosol)
   Genes: WP_007025105.1 or WP_007026617.1

45. Sirohydrochlorin dehydrogenase (NAD) (SHCHD2), EC 1.3.1.76
   Dihydrosirohydrochlorin + NAD+ → H+ + NADH + Sirohydrochlorin  (cytosol)
   Genes: WP_007025105.1

46. Sirohydrochlorin ferrochelatase (SHCHF), EC 4.99.1.4
   Fe2+ + Sirohydrochlorin → 3 H+ + Siroheme  (cytosol)
   Genes: WP_007025105.1

47. SHCHD3
   Dihydrosirohydrochlorin + NAD+ → H+ + NADH + Sirohydrochlorin 2  (cytosol)
   Genes: WP_007025105.1

48. Uroporphyrinogen decarboxylase (uroporphyrinogen III) (UPPDC1), EC 4.1.1.37
   4 H+ + Uroporphyrinogen III → 4 CO2 + Coproporphyrinogen III  (cytosol)

49. Coproporphyrinogen oxidase (O2 required) (CPPPGO), EC 1.3.3.3
   Coproporphyrinogen III + 2 H+ + O2 → 2 CO2 + 2 H2O + Protoporphyrinogen IX  (cytosol)
   Genes: WP_007025116.1

50. Protoporphyrinogen oxidase (aerobic) (PPPGO), EC 1.3.3.4
   1.5 O2 + Protoporphyrinogen IX → 3 H2O + Protoporphyrin  (cytosol)
   Genes: WP_007023388.1

51. Ferrochelatase (FCLT), EC 4.99.1.1
   Fe2+ + Protoporphyrin → 2 H+ + Protoheme  (cytosol)

52. O-Phospho-4-hydroxy-L-threonine:2-oxoglutarate aminotransferase (OHPBAT), EC 2.6.1.52
   L-Glutamate + 2-Oxo-3-hydroxy-4-phosphobutanoate ⇌ 2-Oxoglutarate + O-Phospho-4-hydroxy-L-threonine  (cytosol)
   Genes: WP_007026011.1

53. 4-Hydroxy-L-threonine synthase (4HTHRS), EC 4.2.3.1
   H2O + O-Phospho-4-hydroxy-L-threonine → 4-Hydroxy-L-threonine + Phosphate  (cytosol)
   Genes: WP_007023393.1

54. 4-Hydroxy-L-threonine kinase (4HTHRK), EC 2.7.1
   4-Hydroxy-L-threonine + ATP → ADP + H+ + O-Phospho-4-hydroxy-L-threonine  (cytosol)

55. 5-amino-6-(5-phosphoribosylamino)uracil reductase (APRAUR), EC 1.1.1.193
   5-Amino-6-(5'-phosphoribosylamino)uracil + H+ + NADPH → 5-Amino-6-(5'-phosphoribitylamino)uracil + NADP+  (cytosol)

56. Pyrimidine phosphatase (PMDPHT), EC 3.1.3.-
   5-Amino-6-(5'-phosphoribitylamino)uracil + H2O → 4-(1-D-Ribitylamino)-5-aminouracil + Phosphate  (cytosol)

57. Riboflavin synthase (RBFSa), EC 2.5.1.78
   4-(1-D-Ribitylamino)-5-aminouracil + 3,4-dihydroxy-2-butanone 4-phosphate → 6,7-Dimethyl-8-(1-D-ribityl)lumazine + 2 H2O + Phosphate  (cytosol)
   Genes: WP_007027121.1 and WP_007027123.1

58. Riboflavin synthase (RBFSb), EC 2.5.1.9
   2 6,7-Dimethyl-8-(1-D-ribityl)lumazine → 4-(1-D-Ribitylamino)-5-aminouracil + Riboflavin  (cytosol)
   Genes: WP_007027121.1 and WP_007027123.1

59. Riboflavin kinase (RBFK), EC 2.7.1.26
   ATP + Riboflavin → ADP + FMN + H+  (cytosol)
   Genes: WP_007023552.1 or WP_007026316.1

60. FMN adenylyltransferase (FMNAT), EC 2.7.7.2
   ATP + FMN + H+ → FAD + Diphosphate  (cytosol)
   Genes: WP_007026316.1

61. FMN reductase (FMNRx), EC 1.5.1.42
   FMN + H+ + NADH → Reduced FMN + NAD+  (cytosol)
   Genes: WP_007024687.1 or WP_040924216.1

62. FMN reductase (FMNRx2), EC 1.5.1.39
   FMN + H+ + NADPH → Reduced FMN + NADP+  (cytosol)
   Genes: WP_007024687.1

63. Aspartate 1-decarboxylase (ASP1DC), EC 4.1.1.15
   L-Aspartate + H+ → Beta-Alanine + CO2  (cytosol)
   Genes: WP_007023125.1 or WP_007023455.1

64. Pantothenate synthase (PANTS), EC 6.3.2.1
   Beta-Alanine + ATP + (R)-Pantoate → AMP + H+ + (R)-Pantothenate + Diphosphate  (cytosol)
   Genes: WP_007023126.1

65. Pantothenate kinase (PNTK), EC 2.7.1.33
   ATP + (R)-Pantothenate → D-4'-Phosphopantothenate + ADP + H+  (cytosol)
   Genes: WP_007023124.1 or WP_007026677.1

66. Phosphopantothenate-cysteine ligase (PPNCL2), EC 6.3.2.5
   D-4'-Phosphopantothenate + CTP + L-Cysteine → N-((R)-4-Phosphopantothenoyl)-L-cysteine + CMP + H+ + Diphosphate  (cytosol)
   Genes: WP_007023302.1 or WP_007024614.1

67. Phosphopantothenoylcysteine decarboxylase (PPCDC), EC 4.1.1.36
   N-((R)-4-Phosphopantothenoyl)-L-cysteine + H+ → CO2 + Pantetheine 4'-phosphate  (cytosol)
   Genes: WP_007023302.1 or WP_007024614.1

68. Pantetheine-phosphate adenylyltransferase (PTPATi), EC 2.7.7.3
   ATP + H+ + Pantetheine 4'-phosphate → Dephospho-CoA + Diphosphate  (cytosol)
   Genes: WP_007025817.1

69. Dephospho-CoA kinase (DPCOAK), EC 2.7.1.24
   ATP + Dephospho-CoA → ADP + CoA + H+  (cytosol)
   Genes: WP_028662103.1

70. L-aspartate oxidase (ASPO5), EC 1.5.99
   L-Aspartate + Fumarate → H+ + Iminoaspartate + Succinate  (cytosol)
   Genes: WP_007025612.1

71. Quinolinate synthase (QULNS), EC 2.5.1.72
   Dihydroxyacetone phosphate + Iminoaspartate → 2 H2O + Phosphate + Quinolinate  (cytosol)
   Genes: WP_007026275.1

72. Nicotinate-nucleotide diphosphorylase (carboxylating) (NNDPR), EC 2.4.2.19
   2 H+ + 5-Phospho-alpha-D-ribose 1-diphosphate + Quinolinate → CO2 + Nicotinate D-ribonucleotide + Diphosphate  (cytosol)
   Genes: WP_028662209.1

73. Biotin synthase (ala-L producing) (BTS2)
   L-Cysteine + Dethiobiotin → L-Alanine + Biotin + 2 H+  (cytosol)
   Genes: WP_007026279.1

74. Biotin synthase (BTS3r), EC 2.8.1.6
   Dethiobiotin + 2 Sulfur ⇌ Biotin + Hydrogen sulfide  (cytosol)
   Genes: WP_007026279.1

75. Cobinamide adenyltransferase (CBIAT), EC 2.5.1.17
   ATP + Cobinamide + H+ ⇌ Adenosyl cobinamide + Inorganic triphosphate  (cytosol)
   Genes: WP_007026285.1

76. Cob(I)alamin adenosyltransferase (CBLAT), EC 2.5.1.17
   ATP + Cob(I)alamin + H+ ⇌ Adenosylcobalamin + Inorganic triphosphate  (cytosol)
   Genes: WP_007026285.1

77. Cobinamide adenyltransferase (CBIAT_DELETE)
   ATP + Cobinamide + H2O → Adenosyl cobinamide + Phosphate + Diphosphate  (cytosol)

78. Cob(I)alamin adenosyltransferase (CBLAT_DELETE), EC 2.5.1.17
   ATP + Cob(I)alamin + H2O → Adenosylcobalamin + Phosphate + Diphosphate  (cytosol)

79. 3,4-Dihydroxy-2-butanone-4-phosphate synthase (DB4PS), EC 4.1.99.12
   D-Ribulose 5-phosphate → 3,4-dihydroxy-2-butanone 4-phosphate + Formate + H+  (cytosol)

80. Erythrose 4-phosphate dehydrogenase (E4PD), EC 1.2.1.72
   D-Erythrose 4-phosphate + H2O + NAD+ ⇌ 4-Phospho-D-erythronate + 2 H+ + NADH  (cytosol)

81. Erythronate 4-phosphate (4per) dehydrogenase (PERD), EC 1.1.1.290
   4-Phospho-D-erythronate + NAD+ ⇌ H+ + NADH + 2-Oxo-3-hydroxy-4-phosphobutanoate  (cytosol)

82. FAD reductase (FADRx), EC 1.5.1.45
   FAD + H+ + NADH → FADH2 + NAD+  (cytosol)
   Genes: WP_007024416.1

83. GDP diphosphokinase (GDPDPK), EC 2.7.6.5
   ATP + GDP → AMP + H+ + Guanosine 3',5'-bis(diphosphate)  (cytosol)
   Genes: WP_084258468.1

84. Guanosine-3',5'-bis(diphosphate) 3'-diphosphatase (PPGPPDP), EC 3.1.7.2
   H2O + Guanosine 3',5'-bis(diphosphate) → GDP + Diphosphate  (cytosol)
   Genes: WP_084258468.1

85. Glutathione oxidoreductase (GTHOr), EC 1.8.1.7
   Oxidized glutathione + H+ + NADPH ⇌ 2 Reduced glutathione + NADP+  (cytosol)
   Genes: WP_007027114.1

86. Formaldehyde glutathione ligase (spontaneous) (FALGTHLs), EC 4.4.1.22
   Formaldehyde + Reduced glutathione ⇌ Hydroxymethylglutathione  (cytosol)
   Genes: none (spontaneous)

87. Formaldehyde dehydrogenase (FALDH2), EC 1.1.1, 1.1.1.284
   Hydroxymethylglutathione + NAD+ ⇌ S-Formylglutathione + H+ + NADH  (cytosol)
   Genes: WP_007024538.1 or WP_007025783.1

88. S-Formylglutathione hydralase (SFGTHi), EC 3.1.2.12
   S-Formylglutathione + H2O → Formate + Reduced glutathione + H+  (cytosol)

89. GTP cyclohydrolase I (GTPCI), EC 3.5.4.16
   GTP + H2O → 2-Amino-4-hydroxy-6-(erythro-1,2,3-trihydroxypropyl)dihydropteridine triphosphate + Formate + H+  (cytosol)
   Genes: WP_028662620.1

90. Dihydroneopterin triphosphate pyrophosphatase (DNTPPA), EC 3.6.1.67
   2-Amino-4-hydroxy-6-(erythro-1,2,3-trihydroxypropyl)dihydropteridine triphosphate + H2O → Dihydroneopterin monophosphate + H+ + Diphosphate  (cytosol)
   Genes: WP_007024344.1 or WP_007025440.1 or WP_007026221.1

91. Dihydroneopterin monophosphate dephosphorylase (DNMPPA), EC 3.6.1.-
   Dihydroneopterin monophosphate + H2O → Dihydroneopterin + Phosphate  (cytosol)
   Genes: WP_007024413.1 or WP_007026221.1 or WP_007026585.1

92. GTP diphosphokinase (GTPDPK), EC 2.7.6.5
   ATP + GTP → AMP + Guanosine 3'-diphosphate 5'-triphosphate + H+  (cytosol)
   Genes: WP_026453990.1

93. Guanosine 3'-diphosphate 5'-triphosphate 3'-diphosphatase (GDPTPDP), EC 3.1.7.2
   Guanosine 3'-diphosphate 5'-triphosphate + H2O → GTP + Diphosphate  (cytosol)
   Genes: WP_084258468.1

94. Hydroxymethylpyrimidine kinase (ATP) (HMPK1), EC 2.7.1.49
   4-Amino-5-hydroxymethyl-2-methylpyrimidine + ATP → 4-Amino-2-methyl-5-phosphomethylpyrimidine + ADP + H+  (cytosol)
   Genes: WP_007025328.1

95. Phosphomethylpyrimidine kinase (PMPK), EC 2.7.4.7
   4-Amino-2-methyl-5-phosphomethylpyrimidine + ATP → 2-Methyl-4-amino-5-hydroxymethylpyrimidine diphosphate + ADP  (cytosol)
   Genes: WP_007025328.1

96. 2-Methyl-4-amino-5-hydroxymethylpyrimidine diphosphatase (2MAHMP)
   2-Methyl-4-amino-5-hydroxymethylpyrimidine diphosphate + H2O → 4-Amino-2-methyl-5-phosphomethylpyrimidine + H+ + Phosphate  (cytosol)
   Genes: WP_028662473.1 or WP_084258385.1

97. Isochorismate synthase (ICHORS), EC 5.4.4.2
   Chorismate ⇌ Isochorismate  (cytosol)
   Genes: WP_028662546.1

98. Isochorismatase (ICHORT), EC 3.3.2.1
   H2O + Isochorismate → 2,3-Dihydro-2,3-dihydroxybenzoate + Pyruvate  (cytosol)

99. 2,3-dihydro-2,3-dihydroxybenzoate dehydrogenase (DHBD), EC 1.3.1.28
   2,3-Dihydro-2,3-dihydroxybenzoate + NAD+ ⇌ 2,3-Dihydroxybenzoate + H+ + NADH  (cytosol)
   Genes: WP_007023997.1 or WP_007024004.1 or WP_028662470.1

100. 2,3-dihydroxybenzoate adenylate synthase (DHBS), EC 2.7.7.58
   2,3-Dihydroxybenzoate + ATP + H+ → (2,3-Dihydroxybenzoyl)adenylate + Diphosphate  (cytosol)
   Genes: WP_007025030.1

101. Enterochelin synthase (ENTCS)
   3 (2,3-Dihydroxybenzoyl)adenylate + 3 L-seryl-AMP → 6 AMP + Enterochelin + 9 H+  (cytosol)
   Genes: WP_028662262.1

102. Lipoyl(octanoyl) transferase (LIPOCT)
   H+ + Octanoyl-ACP (n-C8:0ACP) → Acyl carrier protein + Octanoate (protein bound)  (cytosol)
   Genes: WP_051442508.1

103. Lipoate synthase (LIPOS)
   [4Fe-4S] iron-sulfur cluster + 2 S-Adenosyl-L-methionine + H+ + NAD+ + Octanoate (protein bound) → [2Fe-2S] iron-sulfur cluster + 2 5'-Deoxyadenosine + 2 Fe2+ + Lipoate (protein bound) + 2 L-Methionine + NADH  (cytosol)
   Genes: WP_007025594.1

104. Biotin synthase (BTS5)
   [2Fe-2S] iron-sulfur cluster + S-Adenosyl-L-methionine + Dethiobiotin → [2Fe-1S] desulfurated iron-sulfur cluster + Biotin + 5'-Deoxyadenosine + H+ + L-Methionine  (cytosol)

105. ISC [2Fe-2S] regeneration (I2FE2SR)
   [2Fe-1S] desulfurated iron-sulfur cluster + IscS with bound sulfur + IscU scaffold protein → 4 H+ + IscS sulfur acceptor protein + IscU with bound [2Fe-2S] cluster  (cytosol)
   Genes: WP_007024599.1 and WP_007027263.1

106. ISC Cysteine desulfuration (ICYSDS)
   L-Cysteine + IscS sulfur acceptor protein → L-Alanine + IscS with bound sulfur  (cytosol)
   Genes: WP_007027263.1

107. ISC [2Fe-2S] Synthesis II (I2FE2SS2)
   FADH2 + 2 Fe2+ + 2 IscS with bound sulfur + IscU with bound [2Fe-2S] cluster → FAD + 6 H+ + 2 IscS sulfur acceptor protein + IscU with two bound [2Fe-2S] clusters  (cytosol)
   Genes: WP_007024599.1 and WP_007027263.1

108. ISC [4Fe-4S] Reduction (I4FE4SR)
   FADH2 + 2 H+ + IscU with two bound [2Fe-2S] clusters → FAD + IscU with bound [4Fe-4S] cluster  (cytosol)
   Genes: WP_007024599.1 or (WP_007024599.1 and WP_007027263.1)

109. ISC [4Fe-4S] Transfer (I4FE4ST)
   4 H+ + IscU with bound [4Fe-4S] cluster → [4Fe-4S] iron-sulfur cluster + IscU scaffold protein  (cytosol)
   Genes: (WP_007024599.1 and WP_007024926.1) or (WP_007024599.1 and WP_007027263.1)

110. 5'-deoxyadenosine nuclosidase (5DOAN)
   5'-Deoxyadenosine + H2O → 5'-deoxyribose + Adenine  (cytosol)

111. 3-methyl-2-oxobutanoate hydroxymethyltransferase (MOHMT), EC 2.1.2.11
   3-Methyl-2-oxobutanoate + H2O + 5,10-Methylenetetrahydrofolate → 2-Dehydropantoate + 5,6,7,8-Tetrahydrofolate  (cytosol)
   Genes: WP_007025753.1

112. 2-dehydropantoate 2-reductase (DPR), EC 1.1.1.169
   2-Dehydropantoate + H+ + NADPH → NADP+ + (R)-Pantoate  (cytosol)

113. NAD diphosphatase (NADDP), EC 3.6.1.9
   H2O + NAD+ → AMP + 2 H+ + NMN  (cytosol)
   Genes: WP_007027743.1 or WP_040924362.1

114. Nicotinamide-nucleotide adenylyltransferase (NMNAT), EC 2.7.7.18
   ATP + H+ + NMN → NAD+ + Diphosphate  (cytosol)
   Genes: WP_007025440.1

115. NAD kinase (NADK), EC 2.7.1.23
   ATP + NAD+ → ADP + H+ + NADP+  (cytosol)
   Genes: WP_007025082.1

116. NAD nucleosidase (NADN), EC 3.5.1.-
   H2O + NAD+ → ADPribose + H+ + Nicotinamide  (cytosol)

117. Nicotinamidase (NNAM), EC 3.5.1.19
   H2O + Nicotinamide → Nicotinate + Ammonium  (cytosol)
   Genes: WP_007026070.1

118. Nicotinic acid mononucleotide pyrophosphorylase (NAMNPP), EC 6.3.4.21
   ATP + H2O + Nicotinate + 5-Phospho-alpha-D-ribose 1-diphosphate → ADP + Nicotinate D-ribonucleotide + Phosphate + Diphosphate  (cytosol)
   Genes: WP_007026069.1

119. NAD synthase (nh3) (NADS1), EC 6.3.1.5
   ATP + Deamino-NAD+ + Ammonium → AMP + H+ + NAD+ + Diphosphate  (cytosol)
   Genes: WP_007025756.1

120. (L-seryl)adenylate synthase (SERASr)
   ATP + H+ + L-Serine ⇌ Diphosphate + L-seryl-AMP  (cytosol)